Organism: Erythrobacter aureus. Proteins placed by automatic annotation (unreviewed entries).

Sub-pathway: phosphatidylethanolamine from CDP-diacylglycerol
Step 2 of 2: phosphatidylserine decarboxylase (EC 4.1.1.65). Genes: psd (DVR09_01580, A0A345YB86), psd (DVR09_07690, A0A345YE84)
  a 1,2-diacyl-sn-glycero-3-phospho-L-serine + H(+) = a 1,2-diacyl-sn-glycero-3-phosphoethanolamine + CO2 [RHEA:20828]

Pathway: phosphatidylethanolamine biosynthesis (phospholipid metabolism) in Erythrobacter aureus.
